One subsystem of AGORA2 Streptococcus intermedius ATCC 27335, a genome-scale metabolic model of Streptococcus intermedius ATCC 27335, version 2.01: 18 reactions and 35 genes.

- Aminoacetaldehyde + Water + Nicotinamide adenine dinucleotide <-> Glycine + 2 proton + Nicotinamide adenine dinucleotide - reduced in the cytosol. aldehyde dehydrogenase (aminoacetaldehyde, nad[c]) (EC 1.2.1.3), encoded by DQN42_RS03650.
- Acetate + ATP <-> Acetyl phosphate + ADP in the cytosol. acetate kinase (EC 2.7.2.1), encoded by DQN42_RS08345 or HMPREF1654_RS06915.
- Acetyl-CoA + hydrogenphosphate <-> Acetyl phosphate + Coenzyme A in the cytosol. phosphotransacetylase (EC 2.3.1.8), encoded by pta or HMPREF1654_RS05210.
- (R)-Acetoin <-> (S)-Acetoin in the cytosol. (R)-Acetoin racemase, encoded by HMPREF1654_RS03430 or rpe.
- D-Glyceraldehyde + proton + Nicotinamide adenine dinucleotide - reduced <-> Glycerol + Nicotinamide adenine dinucleotide in the cytosol. alcohol dehydrogenase (glycerol) (EC 1.1.1.1), encoded by HMPREF1654_RS02970 or DQN42_RS03675 or HMPREF1654_RS08610 or HMPREF1654_RS00130 or HMPREF1654_RS03235.
- L-lactate -> Acetaldehyde + Formate in the cytosol. S lactate acetaldehyde lyase formate forming, encoded by HMPREF1654_RS06570.
- Acetaldehyde + Coenzyme A + Nicotinamide adenine dinucleotide <-> Acetyl-CoA + proton + Nicotinamide adenine dinucleotide - reduced in the cytosol. acetaldehyde dehydrogenase (acetylating) (EC 1.2.1.10), encoded by DQN42_RS03705 or (HMPREF1654_RS02070 or HMPREF1654_RS02015 or HMPREF1654_RS02970).
- Acetyl-CoA + Carboxybiotin-carboxyl-carrier protein -> Holocarboxylase (biotin covalent bound to Lys residue of apoC) + Malonyl-CoA in the cytosol. Acetyl-CoA:carbon-dioxide ligase (ADP-forming) (EC 6.4.1.2), encoded by HMPREF1654_RS00090 and HMPREF1654_RS00095.
- Acetyl-CoA + Carbon dioxide + Reduced ferredoxin <-> Coenzyme A + Oxidized ferredoxin + proton + Pyruvate in the cytosol. Pyruvate-flavodoxin oxidoreductase (EC 1.2.7.-) (EC 1.2.7.1), encoded by HMPREF1654_RS02090.
- 2-Oxobutanoate + proton + Pyruvate -> (S)-2-Aceto-2-hydroxybutanoate + Carbon dioxide in the cytosol. 2-aceto-2-hydroxybutanoate synthase (EC 2.2.1.6), encoded by alsS.
- Coenzyme A + Pyruvate -> Acetyl-CoA + Formate in the cytosol. pyruvate formate lyase (EC 2.3.1.54), encoded by (HMPREF1654_RS01635 or HMPREF1654_RS03650 or HMPREF1654_RS02020) or (HMPREF1654_RS00870 or HMPREF1654_RS02025 or HMPREF1654_RS01605).
- 2 Ferricytochrome c + L-lactate -> 2 Ferrocytochrome C + 2 proton + Pyruvate in the cytosol. L-Lactate dehydrogenase, irreversible, encoded by HMPREF1654_RS06370 or DQN42_RS04740.
- L-lactate + Ubiquinone-8 -> Pyruvate + Ubiquinol-8 in the cytosol. L-Lactate dehydrogenase (ubiquinone) (EC 1.1.2.3), encoded by DQN42_RS04740 or HMPREF1654_RS06370.
- L-lactate + Menaquinone 8 -> Menaquinol 8 + Pyruvate in the cytosol. L-Lactate dehydrogenase (menaquinone) (EC 1.1.2.3), encoded by DQN42_RS04740 or HMPREF1654_RS06370.
- proton + Oxaloacetate + hydrogenphosphate <-> Carbon dioxide + Water + Phosphoenolpyruvate in the cytosol. phosphoenolpyruvate carboxylase, reversible (EC 4.1.1.31), encoded by ppc or HMPREF1654_RS01845.
- Acetate + Diphosphate -> Acetyl phosphate + hydrogenphosphate in the cytosol. Pyrophosphate:acetate phosphotransferase, encoded by arcC or HMPREF1654_RS01355.
- Water + (R)-S-lactoylglutathionate(1-) -> Reduced glutathione + proton + D-lactate in the cytosol. Hydroxyacylglutathione Hydrolase (EC 3.1.2.6), encoded by HMPREF1654_RS01515.
- Reduced glutathione + methylglyoxal -> (R)-S-lactoylglutathionate(1-) in the cytosol. Lactoylglutathione Lyase (EC 4.4.1.5), encoded by gloA or HMPREF1654_RS05520.

Subsystem: Pyruvate metabolism